A KEGG organism pathway
Organism: Mycolicibacterium smegmatis MC2 155 (Prokaryotes > Bacteria > Actinomycetota > Mycolicibacterium)
Projected from a reference pathway through KEGG orthologs, so not all of it need apply to this organism.

[Reaction sequence 1]
1. Phosphoenolpyruvate + D-Erythrose 4-phosphate => 2-Dehydro-3-deoxy-D-arabino-heptonate 7-phosphate. Phosphoenolpyruvate + D-Erythrose 4-phosphate + H2O <=> 2-Dehydro-3-deoxy-D-arabino-heptonate 7-phosphate + Orthophosphate (R01826, EC 2.5.1.54). Catalysed by 3-deoxy-7-phosphoheptulonate synthase: MSMEI_2729, MSMEI_4144.
2. 2-Dehydro-3-deoxy-D-arabino-heptonate 7-phosphate => 3-Dehydroquinate. 2-Dehydro-3-deoxy-D-arabino-heptonate 7-phosphate <=> 3-Dehydroquinate + Orthophosphate (R03083, EC 4.2.3.4). Catalysed by 3-dehydroquinate synthase: aroB (MSMEI_2957).
3. 3-Dehydroquinate <=> 3-Dehydroshikimate. 3-Dehydroquinate <=> 3-Dehydroshikimate + H2O (R03084, EC 4.2.1.10). Catalysed by 3-dehydroquinate dehydratase II: MSMEI_1881, MSMEI_2472.
4. 3-Dehydroshikimate <=> Shikimate. Shikimate + NADP+ <=> 3-Dehydroshikimate + NADPH + H+ (R02413, EC 1.1.1.25). Catalysed by shikimate dehydrogenase: MSMEI_5307.
5. Shikimate => Shikimate 3-phosphate. ATP + Shikimate <=> ADP + Shikimate 3-phosphate (R02412, EC 2.7.1.71). Catalysed by shikimate kinase: aroK (MSMEI_2956).
6. Shikimate 3-phosphate <=> 5-O-(1-Carboxyvinyl)-3-phosphoshikimate. Phosphoenolpyruvate + Shikimate 3-phosphate <=> Orthophosphate + 5-O-(1-Carboxyvinyl)-3-phosphoshikimate (R03460, EC 2.5.1.19). Catalysed by 3-phosphoshikimate 1-carboxyvinyltransferase: aroA (MSMEI_1850).
7. 5-O-(1-Carboxyvinyl)-3-phosphoshikimate => Chorismate. 5-O-(1-Carboxyvinyl)-3-phosphoshikimate <=> Chorismate + Orthophosphate (R01714, EC 4.2.3.5). Catalysed by chorismate synthase: aroC (MSMEI_2955).

[Reaction sequence 2]
1. Chorismate => Anthranilate. Chorismate + Ammonia <=> Anthranilate + Pyruvate + H2O (R00985, EC 4.1.3.27). Catalysed by anthranilate synthase component I: MSMEI_3135. Alternatively: Chorismate + L-Glutamine <=> Anthranilate + Pyruvate + L-Glutamate (R00986, EC 4.1.3.27). Catalysed by anthranilate synthase component I: MSMEI_3135.
2. Anthranilate <=> N-(5-Phospho-D-ribosyl)anthranilate. N-(5-Phospho-D-ribosyl)anthranilate + Diphosphate <=> Anthranilate + 5-Phospho-alpha-D-ribose 1-diphosphate (R01073, EC 2.4.2.18). Catalysed by anthranilate phosphoribosyltransferase: trpD (MSMEI_4159).
3. N-(5-Phospho-D-ribosyl)anthranilate <=> 1-(2-Carboxyphenylamino)-1-deoxy-D-ribulose 5-phosphate (R03509, EC 5.3.1.24). Catalysed by phosphoribosyl isomerase A: MSMEI_3127.
4. 1-(2-Carboxyphenylamino)-1-deoxy-D-ribulose 5-phosphate <=> Indoleglycerol phosphate. 1-(2-Carboxyphenylamino)-1-deoxy-D-ribulose 5-phosphate <=> Indoleglycerol phosphate + CO2 + H2O (R03508, EC 4.1.1.48). Catalysed by indole-3-glycerol phosphate synthase: trpC (MSMEI_3137).
5. Indoleglycerol phosphate <=> L-Tryptophan. L-Serine + Indoleglycerol phosphate <=> L-Tryptophan + D-Glyceraldehyde 3-phosphate + H2O (R02722, EC 4.2.1.20). Catalysed by tryptophan synthase alpha chain: trpA (MSMEI_3139); tryptophan synthase beta chain: trpB (MSMEI_3138); tryptophan synthase beta chain: MSMEI_3224.

[Reaction sequence 3]
1. Chorismate <=> Prephenate (R01715, EC 5.4.99.5). Catalysed by chorismate mutase: MSMEI_2064, MSMEI_5383.
2. Prephenate => Phenylpyruvate. Prephenate <=> Phenylpyruvate + H2O + CO2 (R01373, EC 4.2.1.51, 4.2.1.91). Catalysed by cyclohexadienyl dehydratase: MSMEI_3362; prephenate dehydratase: pheA (MSMEI_6250).
3. Phenylpyruvate <=> L-Phenylalanine. L-Phenylalanine + 2-Oxoglutarate <=> Phenylpyruvate + L-Glutamate (R00694, EC 2.6.1.9). Catalysed by histidinol-phosphate aminotransferase: pat (MSMEI_1455), hisC (MSMEI_3124), pat (MSMEI_6185).

[Reaction sequence 4]
1. Chorismate <=> Prephenate. Reaction R01715 (MSMEI_2064, MSMEI_5383), as in step 1 of reaction sequence 3.
2. Prephenate <=> 3-(4-Hydroxyphenyl)pyruvate. Prephenate + NAD+ <=> 3-(4-Hydroxyphenyl)pyruvate + CO2 + NADH + H+ (R01728, EC 1.3.1.12). Catalysed by prephenate dehydrogenase: tyrA (MSMEI_6163).
3. 3-(4-Hydroxyphenyl)pyruvate <=> L-Tyrosine. L-Tyrosine + 2-Oxoglutarate <=> 3-(4-Hydroxyphenyl)pyruvate + L-Glutamate (R00734, EC 2.6.1.9). Catalysed by histidinol-phosphate aminotransferase: pat, hisC.

[Further reactions]
  L-Arogenate => L-Phenylalanine. L-Arogenate <=> L-Phenylalanine + H2O + CO2 (R00691, EC 4.2.1.51, 4.2.1.91). Catalysed by cyclohexadienyl dehydratase: MSMEI_3362; prephenate dehydratase: pheA.
  Indoleglycerol phosphate <=> Indole. Indoleglycerol phosphate <=> Indole + D-Glyceraldehyde 3-phosphate (R02340, EC 4.2.1.20). Catalysed by tryptophan synthase alpha chain: trpA; tryptophan synthase beta chain: trpB; tryptophan synthase beta chain: MSMEI_3224.
  Indole => L-Tryptophan. L-Serine + Indole <=> L-Tryptophan + H2O (R00674, EC 4.2.1.20). Catalysed by tryptophan synthase alpha chain: trpA; tryptophan synthase beta chain: trpB; tryptophan synthase beta chain: MSMEI_3224.

Name of this pathway: Phenylalanine, tyrosine and tryptophan biosynthesis - Mycolicibacterium smegmatis MC2 155
KEGG pathway msg00400
Class: Metabolism > Amino acid metabolism

[Modules complete in this genome]
  Shikimate pathway, phosphoenolpyruvate + erythrose-4P => chorismate (M00022)
